Glycerophospholipid metabolism - Haemaphysalis longicornis (longhorned tick)
KEGG pathway hlg00564
Organism: Haemaphysalis longicornis (longhorned tick) (Eukaryotes > Animals > other Arthropods > Chelicerates)
The steps and any description are KEGG's general ones. This genome's genes are matched to them by orthology.
Only part of this genome's gene assignments is listed here.
Class: Metabolism > Lipid metabolism

Reactions
- Ethanolamine phosphate => CDP-ethanolamine. CTP + Ethanolamine phosphate <=> Diphosphate + CDP-ethanolamine (R02038, EC 2.7.7.14). Catalysed by ethanolamine-phosphate cytidylyltransferase: Pect (144137817).
- Acetylcholine => Choline. Acetylcholine + H2O <=> Choline + Acetate (R01026, EC 3.1.1.7). Catalysed by acetylcholinesterase: 144169070.
- Phosphatidylcholine => Phosphatidate. Phosphatidylcholine + H2O <=> Phosphatidate + Choline (R01310, EC 3.1.4.4). Catalysed by phospholipase D3/4: 144143600.
- Phosphatidylcholine => 1-Acyl-sn-glycero-3-phosphocholine. Phosphatidylcholine + H2O <=> 1-Acyl-sn-glycero-3-phosphocholine + Fatty acid (R01315, EC 3.1.1.4). Catalysed by secretory phospholipase A2: 144159930.
- 1-Acyl-sn-glycero-3-phosphocholine => sn-Glycero-3-phosphocholine. 1-Acyl-sn-glycero-3-phosphocholine + H2O <=> sn-Glycero-3-phosphocholine + Fatty acid (R02746, EC 3.1.1.5). Catalysed by lysophospholipid hydrolase: Sws (144141564).
- 2-Acyl-sn-glycero-3-phosphocholine => sn-Glycero-3-phosphocholine. 2-Acyl-sn-glycero-3-phosphocholine + H2O <=> sn-Glycero-3-phosphocholine + Fatty acid (R02747, EC 3.1.1.5). Catalysed by lysophospholipid hydrolase: Sws.
- Phosphatidylethanolamine => Phosphatidate. Phosphatidylethanolamine + H2O <=> Ethanolamine + Phosphatidate (R02051, EC 3.1.4.4). Catalysed by phospholipase D3/4: 144143600.
- Phosphatidylethanolamine => 1-Acyl-sn-glycero-3-phosphoethanolamine. Phosphatidylethanolamine + H2O <=> 1-Acyl-sn-glycero-3-phosphoethanolamine + Fatty acid (R02053, EC 3.1.1.4). Catalysed by secretory phospholipase A2: 144159930.
- 1-Acyl-sn-glycero-3-phosphoethanolamine => sn-Glycero-3-phosphoethanolamine. 1-Acyl-sn-glycero-3-phosphoethanolamine + H2O <=> Fatty acid + sn-Glycero-3-phosphoethanolamine (R03416, EC 3.1.1.5). Catalysed by lysophospholipid hydrolase: Sws.
- 2-Acyl-sn-glycero-3-phosphoethanolamine => sn-Glycero-3-phosphoethanolamine. 2-Acyl-sn-glycero-3-phosphoethanolamine + H2O <=> Fatty acid + sn-Glycero-3-phosphoethanolamine (R03417, EC 3.1.1.5). Catalysed by lysophospholipid hydrolase: Sws.
